Organism: Streptomyces odorifer. Proteins placed by automatic annotation (unreviewed entries).

Sub-pathway: dUMP from dCTP
Step 1 of 1: dCTP deaminase (dUMP-forming) (EC 3.5.4.30). Genes: dcd (G6W59_11865, A0A7Y6CA59)
  dCTP + 2 H2O = dUMP + NH4(+) + diphosphate [RHEA:19205]

Sub-pathway: dUMP from dCTP (dUTP route)
Step 2 of 2: dUTP diphosphatase (EC 3.6.1.23). Genes: dut (G6W59_20505, A0A7Y6F3B5)
  dUTP + H2O = dUMP + diphosphate + H(+) [RHEA:10248]

Pathway: dUMP biosynthesis (pyrimidine metabolism) in Streptomyces odorifer.
